Organism: Actinomyces massiliensis F0489. Proteins placed by automatic annotation (unreviewed entries).

Member: D-alanine--D-alanine ligase (EC 6.3.2.4). Genes: ddl (HMPREF1318_0172, J0NNK9), ddl (HMPREF1318_0079, J1H2Q4)
  2 D-alanine + ATP = D-alanyl-D-alanine + ADP + phosphate + H(+) [RHEA:11224]
Member: UDP-N-acetylmuramate dehydrogenase (EC 1.3.1.98). Genes: murB (HMPREF1318_1408, J1GV83)
  UDP-N-acetyl-alpha-D-muramate + NADP(+) = UDP-N-acetyl-3-O-(1-carboxyvinyl)-alpha-D-glucosamine + NADPH + H(+) [RHEA:12248]
Member: glutamate racemase (EC 5.1.1.3). Genes: murI (HMPREF1318_1085, J0WRA4)
  L-glutamate = D-glutamate [RHEA:12813]
Member: UDP-N-acetylmuramoyl-L-alanine--D-glutamate ligase (EC 6.3.2.9). Genes: murD (HMPREF1318_0275, J0X6P2)
  UDP-N-acetyl-alpha-D-muramoyl-L-alanine + D-glutamate + ATP = UDP-N-acetyl-alpha-D-muramoyl-L-alanyl-D-glutamate + ADP + phosphate + H(+) [RHEA:16429]
Member: UDP-N-acetylglucosamine 1-carboxyvinyltransferase (EC 2.5.1.7). Genes: murA (HMPREF1318_0075, J0WSU3)
  phosphoenolpyruvate + UDP-N-acetyl-alpha-D-glucosamine = UDP-N-acetyl-3-O-(1-carboxyvinyl)-alpha-D-glucosamine + phosphate [RHEA:18681]
Member: UDP-N-acetylmuramate--L-alanine ligase (EC 6.3.2.8). Genes: murC (HMPREF1318_0278, J0NBK3)
  UDP-N-acetyl-alpha-D-muramate + L-alanine + ATP = UDP-N-acetyl-alpha-D-muramoyl-L-alanine + ADP + phosphate + H(+) [RHEA:23372]
Member: UDP-N-acetylmuramoyl-tripeptide--D-alanyl-D-alanine ligase (EC 6.3.2.10). Genes: murF (HMPREF1318_0273, J1HEU8)
  D-alanyl-D-alanine + UDP-N-acetyl-alpha-D-muramoyl-L-alanyl-gamma-D-glutamyl-meso-2,6-diaminopimelate + ATP = UDP-N-acetyl-alpha-D-muramoyl-L-alanyl-gamma-D-glutamyl-meso-2,6-diaminopimeloyl-D-alanyl-D-alanine + ADP + phosphate + H(+) [RHEA:28374]
Member: phospho-N-acetylmuramoyl-pentapeptide-transferase (EC 2.7.8.13). Genes: mraY (HMPREF1318_0274, J0NHY2)
  UDP-N-acetyl-alpha-D-muramoyl-L-alanyl-gamma-D-glutamyl-meso-2,6-diaminopimeloyl-D-alanyl-D-alanine + di-trans,octa-cis-undecaprenyl phosphate = di-trans,octa-cis-undecaprenyl diphospho-N-acetyl-alpha-D-muramoyl-L-alanyl-D-glutamyl-meso-2,6-diaminopimeloyl-D-alanyl-D-alanine + UMP [RHEA:28386]
Member: undecaprenyldiphospho-muramoylpentapeptide beta-N-acetylglucosaminyltransferase (EC 2.4.1.227). Genes: murG (HMPREF1318_0277, J0NHU4)
  di-trans,octa-cis-undecaprenyl diphospho-N-acetyl-alpha-D-muramoyl-L-alanyl-D-glutamyl-meso-2,6-diaminopimeloyl-D-alanyl-D-alanine + UDP-N-acetyl-alpha-D-glucosamine = di-trans,octa-cis-undecaprenyl diphospho-[N-acetyl-alpha-D-glucosaminyl-(1->4)]-N-acetyl-alpha-D-muramoyl-L-alanyl-D-glutamyl-meso-2,6-diaminopimeloyl-D-alanyl-D-alanine + UDP + H(+) [RHEA:31227]
Member: lipid II isoglutaminyl synthase (glutamine-hydrolyzing) (EC 6.3.5.13); glutaminase (EC 3.5.1.2). Genes: gatD (HMPREF1318_1974, J1HIH7)
  beta-D-GlcNAc-(1->4)-Mur2Ac(oyl-L-Ala-gamma-D-Glu-L-Lys-D-Ala-D-Ala)-di-trans,octa-cis-undecaprenyl diphosphate + L-glutamine + ATP + H2O = beta-D-GlcNAc-(1->4)-Mur2Ac(oyl-L-Ala-D-isoglutaminyl-L-Lys-D-Ala-D-Ala)-di-trans,octa-cis-undecaprenyl diphosphate + L-glutamate + ADP + phosphate + H(+) [RHEA:57928]
  L-glutamine + H2O = L-glutamate + NH4(+) [RHEA:15889]
Member: lipid II isoglutaminyl synthase (glutamine-hydrolyzing) (EC 6.3.5.13). Genes: murT (HMPREF1318_1973, J1HIH2)
  beta-D-GlcNAc-(1->4)-Mur2Ac(oyl-L-Ala-gamma-D-Glu-L-Lys-D-Ala-D-Ala)-di-trans,octa-cis-undecaprenyl diphosphate + L-glutamine + ATP + H2O = beta-D-GlcNAc-(1->4)-Mur2Ac(oyl-L-Ala-D-isoglutaminyl-L-Lys-D-Ala-D-Ala)-di-trans,octa-cis-undecaprenyl diphosphate + L-glutamate + ADP + phosphate + H(+) [RHEA:57928]
  beta-D-GlcNAc-(1->4)-Mur2Ac(oyl-L-Ala-gamma-D-O-P-Glu-L-Lys-D-Ala-D-Ala)-di-trans,octa-cis-undecaprenyl diphosphate + NH4(+) = beta-D-GlcNAc-(1->4)-Mur2Ac(oyl-L-Ala-D-isoglutaminyl-L-Lys-D-Ala-D-Ala)-di-trans,octa-cis-undecaprenyl diphosphate + phosphate + H(+) [RHEA:57932]
  beta-D-GlcNAc-(1->4)-Mur2Ac(oyl-L-Ala-gamma-D-Glu-L-Lys-D-Ala-D-Ala)-di-trans,octa-cis-undecaprenyl diphosphate + ATP = beta-D-GlcNAc-(1->4)-Mur2Ac(oyl-L-Ala-gamma-D-O-P-Glu-L-Lys-D-Ala-D-Ala)-di-trans,octa-cis-undecaprenyl diphosphate + ADP [RHEA:59488]
Other members. Genes: murE (HMPREF1318_0272, J1HFS4), HMPREF1318_0799 (J1HNS9)

Pathway: peptidoglycan biosynthesis (cell wall biogenesis) in Actinomyces massiliensis F0489.
